Gut microbiome atlas model msp_0899: Fructose and mannose metabolism
Organism: unclassified Clostridiales 4 (metagenomic species pangenome msp_0899)
12 reactions.
The model file names no subsystems; reactions are grouped by the subsystem or pathway that their identifiers have in BiGG, VMH, KEGG or MetaCyc, so a group may be only a fragment of its pathway.

1. D-Mannose 6-phosphate 1,6-phosphomutase, EC 5.4.2.8
   D-mannose-6-phosphate <-> D-Mannose1-phosphate  (cytosol)

2. GTP:alpha-D-mannose-1-phosphate guanylyltransferase, EC 2.7.7.13
   GTP + D-Mannose1-phosphate <-> PPi + GDP-mannose  (cytosol)

3. L-Rhamnose ketol-isomerase, EC 5.3.1.14
   L-Rhamnose <-> L-Rhamnulose  (cytosol)

4. ATP:L-rhamnulose 1-phosphotransferase, EC 2.7.1.5
   ATP + L-Rhamnulose <-> ADP + L-Rhamnulose 1-phosphate  (cytosol)

5. L-Fucose ketol-isomerase, EC 5.3.1.25
   L-Fucose <-> L-Fuculose  (cytosol)

6. ATP:L-fuculose 1-phosphotransferase, EC 2.7.1.51
   ATP + L-Fuculose -> ADP + L-Fuculose1-phosphate  (cytosol)

7. L-Fuculose-1-phosphate lactaldehyde-lyase, EC 4.1.2.17
   L-Fuculose1-phosphate <-> Glycerone-phosphate + L-Lactaldehyde  (cytosol)

8. rxn02313, EC 1.1.1.-
   NADPH + H+ + L-Sorbose 1P -> NADP + Sorbitol 6-phosphate  (cytosol)

9. D-sorbitol-6-phosphate:NAD 2-oxidoreductase, EC 1.1.1.140
   NAD + Sorbitol 6-phosphate <-> NADH + H+ + D-fructose-6-phosphate  (cytosol)

10. Protein-N(pai)-phosphohistidine:sugar N(pai)-phosphotransferase, EC 2.7.1.69
   H+ + D-Fructose + Protein N-pros-phosphohistidine -> D-fructose-1-phosphate + Protein histidine  (cytosol)

11. ATP:D-fructose-1-phosphate 6-phosphotransferase, EC 2.7.1.56
   ATP + D-fructose-1-phosphate -> ADP + D-fructose-1,6-bisphosphate  (cytosol)

12. D-Fructose 1-phosphate D-glyceraldehyde-3-phosphate-lyase, EC 4.1.2.13
   D-fructose-1-phosphate -> Glycerone-phosphate + D-Glyceraldehyde  (cytosol)